A KEGG organism pathway
Organism: Auritidibacter sp. NML130574 (Prokaryotes > Bacteria > Actinomycetota > Auritidibacter)
Derived from the reference map by orthology, which does not show that the pathway is active here.
Only part of this genome's gene assignments is listed here.

[Reactions]
- Phosphatidate => CDP-diacylglycerol. CTP + Phosphatidate <=> Diphosphate + CDP-diacylglycerol (R01799, EC 2.7.7.41). Catalysed by phosphatidate cytidylyltransferase: DCC27_005440.
- sn-Glycero-3-phosphocholine => sn-Glycerol 3-phosphate + Choline. sn-Glycero-3-phosphocholine + H2O <=> Choline + sn-Glycerol 3-phosphate (R01030, EC 3.1.4.46). Catalysed by glycerophosphoryl diester phosphodiesterase: DCC27_011050.
- sn-Glycerol 3-phosphate <=> Glycerone phosphate. sn-Glycerol 3-phosphate + NAD+ <=> Glycerone phosphate + NADH + H+ (R00842, EC 1.1.1.94). Catalysed by glycerol-3-phosphate dehydrogenase (NAD(P)+): DCC27_001995.
- 1-Acyl-sn-glycerol 3-phosphate => Phosphatidate. Phosphatidate + CoA <=> 1-Acyl-sn-glycerol 3-phosphate + Acyl-CoA (R02241, EC 2.3.1.51). Catalysed by 1-acyl-sn-glycerol-3-phosphate acyltransferase: DCC27_003295.
- sn-Glycerol 3-phosphate <=> Glycerone phosphate. sn-Glycerol 3-phosphate + NADP+ <=> Glycerone phosphate + NADPH + H+ (R00844, EC 1.1.1.94). Catalysed by glycerol-3-phosphate dehydrogenase (NAD(P)+): DCC27_001995.
- sn-Glycero-3-phosphoethanolamine => Ethanolamine + sn-Glycerol 3-phosphate. sn-Glycero-3-phosphoethanolamine + H2O <=> Ethanolamine + sn-Glycerol 3-phosphate (R01470, EC 3.1.4.46). Catalysed by glycerophosphoryl diester phosphodiesterase: DCC27_011050.
- CDP-diacylglycerol => Phosphatidylglycerophosphate. CDP-diacylglycerol + sn-Glycerol 3-phosphate <=> CMP + Phosphatidylglycerophosphate (R01801, EC 2.7.8.5). Catalysed by CDP-diacylglycerol---glycerol-3-phosphate 3-phosphatidyltransferase: pgsA (DCC27_005190).
- CDP-diacylglycerol + Phosphatidylglycerol => Cardiolipin. Phosphatidylglycerol + CDP-diacylglycerol <=> Cardiolipin + CMP (R02030, EC 2.7.8.41). Catalysed by cardiolipin synthase (CMP-forming): DCC27_005500.
- Phosphatidylglycerol => Cardiolipin. 2 Phosphatidylglycerol <=> Cardiolipin + Glycerol (R07390, EC 2.7.8.-). Catalysed by cardiolipin synthase A/B: cls (DCC27_011675).

Name of this pathway: Glycerophospholipid metabolism - Auritidibacter sp. NML130574
KEGG pathway aul00564
Class: Metabolism > Lipid metabolism
